Regulon: LOC103873940 targets (part 3 of 3)
Species: Brassica rapa
Database: PlantRegMap

Genes with the motif in their promoter, continued:
LOC103860157, LOC103860158, LOC103860166, LOC103860172, LOC103860174, LOC103860178, LOC103860182, LOC103860195, LOC103860202, LOC103860242, LOC103860243, LOC103860274, LOC103860312, LOC103860330, LOC103860336, LOC103860341, LOC103860359, LOC103860366, LOC103860367, LOC103860386, LOC103860392, LOC103860407, LOC103860410, LOC103860430, LOC103860438,
LOC103860443, LOC103860458, LOC103860459, LOC103860462, LOC103860480, LOC103860481, LOC103860523, LOC103860555, LOC103860557, LOC103860558, LOC103860561, LOC103860562, LOC103860573, LOC103860589, LOC103860596, LOC103860617, LOC103860626, LOC103860632, LOC103860633, LOC103860635, LOC103860642, LOC103860646, LOC103860672, LOC103860706, LOC103860716,
LOC103860746, LOC103860748, LOC103860749, LOC103860752, LOC103860764, LOC103860771, LOC103860803, LOC103860822, LOC103860826, LOC103860860, LOC103860871, LOC103860875, LOC103860878, LOC103860899, LOC103860907, LOC103860926, LOC103860932, LOC103860950, LOC103860999, LOC103861016, LOC103861038, LOC103861040, LOC103861051, LOC103861056, LOC103861071,
LOC103861075, LOC103861077, LOC103861084, LOC103861085, LOC103861107, LOC103861110, LOC103861112, LOC103861113, LOC103861118, LOC103861119, LOC103861149, LOC103861160, LOC103861163, LOC103861183, LOC103861214, LOC103861234, LOC103861244, LOC103861245, LOC103861246, LOC103861247, LOC103861248, LOC103861258, LOC103861259, LOC103861276, LOC103861290,
LOC103861294, LOC103861332, LOC103861347, LOC103861350, LOC103861382, LOC103861401, LOC103861410, LOC103861412, LOC103861417, LOC103861423, LOC103861432, LOC103861439, LOC103861448, LOC103861469, LOC103861480, LOC103861499, LOC103861508, LOC103861510, LOC103861521, LOC103861535, LOC103861542, LOC103861552, LOC103861554, LOC103861568, LOC103861569,
LOC103861570, LOC103861579, LOC103861600, LOC103861619, LOC103861624, LOC103861625, LOC103861630, LOC103861632, LOC103861634, LOC103861650, LOC103861667, LOC103861668, LOC103861683, LOC103861688, LOC103861699, LOC103861714, LOC103861747, LOC103861751, LOC103861755, LOC103861763, LOC103861764, LOC103861770, LOC103861799, LOC103861858, LOC103861863,
LOC103861866, LOC103861891, LOC103861911, LOC103861928, LOC103861949, LOC103861952, LOC103861972, LOC103862001, LOC103862003, LOC103862009, LOC103862016, LOC103862018, LOC103862024, LOC103862026, LOC103862030, LOC103862034, LOC103862064, LOC103862082, LOC103862094, LOC103862100, LOC103862101, LOC103862112, LOC103862122, LOC103862123, LOC103862126,
LOC103862132, LOC103862136, LOC103862140, LOC103862145, LOC103862163, LOC103862165, LOC103862172, LOC103862182, LOC103862203, LOC103862206, LOC103862226, LOC103862229, LOC103862233, LOC103862239, LOC103862248, LOC103862251, LOC103862267, LOC103862272, LOC103862277, LOC103862295, LOC103862299, LOC103862316, LOC103862325, LOC103862326, LOC103862336,
LOC103862351, LOC103862372, LOC103862375, LOC103862392, LOC103862412, LOC103862425, LOC103862431, LOC103862481, LOC103862482, LOC103862497, LOC103862498, LOC103862504, LOC103862518, LOC103862536, LOC103862549, LOC103862582, LOC103862586, LOC103862613, LOC103862617, LOC103862621, LOC103862631, LOC103862637, LOC103862642, LOC103862652, LOC103862679,
LOC103862705, LOC103862709, LOC103862717, LOC103862719, LOC103862729, LOC103862730, LOC103862770, LOC103862772, LOC103862774, LOC103862775, LOC103862788, LOC103862789, LOC103862790, LOC103862844, LOC103862852, LOC103862879, LOC103862885, LOC103862888, LOC103862928, LOC103862937, LOC103862963, LOC103862969, LOC103862997, LOC103863005, LOC103863015,
LOC103863020, LOC103863044, LOC103863045, LOC103863082, LOC103863092, LOC103863096, LOC103863112, LOC103863124, LOC103863131, LOC103863195, LOC103863208, LOC103863221, LOC103863223, LOC103863245, LOC103863263, LOC103863267, LOC103863270, LOC103863277, LOC103863278, LOC103863298, LOC103863310, LOC103863311, LOC103863315, LOC103863340, LOC103863348,
LOC103863359, LOC103863363, LOC103863374, LOC103863384, LOC103863405, LOC103863423, LOC103863424, LOC103863425, LOC103863426, LOC103863427, LOC103863428, LOC103863433, LOC103863434, LOC103863465, LOC103863467, LOC103863483, LOC103863485, LOC103863495, LOC103863507, LOC103863527, LOC103863545, LOC103863562, LOC103863570, LOC103863592, LOC103863603,
LOC103863604, LOC103863623, LOC103863636, LOC103863649, LOC103863651, LOC103863654, LOC103863681, LOC103863685, LOC103863716, LOC103863750, LOC103863757, LOC103863783, LOC103863796, LOC103863807, LOC103863808, LOC103863853, LOC103863858, LOC103863871, LOC103863875, LOC103863876, LOC103863880, LOC103863898, LOC103863920, LOC103863944, LOC103863970,
LOC103863979, LOC103863997, LOC103864008, LOC103864013, LOC103864014, LOC103864015, LOC103864032, LOC103864052, LOC103864077, LOC103864084, LOC103864086, LOC103864092, LOC103864093, LOC103864110, LOC103864119, LOC103864129, LOC103864139, LOC103864141, LOC103864153, LOC103864154, LOC103864160, LOC103864168, LOC103864169, LOC103864170, LOC103864175,
LOC103864176, LOC103864187, LOC103864199, LOC103864215, LOC103864223, LOC103864244, LOC103864252, LOC103864253, LOC103864255, LOC103864256, LOC103864258, LOC103864260, LOC103864263, LOC103864265, LOC103864270, LOC103864273, LOC103864288, LOC103864291, LOC103864292, LOC103864295, LOC103864301, LOC103864305, LOC103864319, LOC103864321, LOC103864325,
LOC103864329, LOC103864336, LOC103864343, LOC103864351, LOC103864352, LOC103864356, LOC103864394, LOC103864421, LOC103864425, LOC103864464, LOC103864509, LOC103864558, LOC103864563, LOC103864580, LOC103864584, LOC103864585, LOC103864677, LOC103864679, LOC103864688, LOC103864699, LOC103864712, LOC103864713, LOC103864717, LOC103864733, LOC103864740,
LOC103864743, LOC103864750, LOC103864765, LOC103864783, LOC103864796, LOC103864799, LOC103864808, LOC103864820, LOC103864840, LOC103864842, LOC103864851, LOC103864853, LOC103864854, LOC103864859, LOC103864886, LOC103864943, LOC103864952, LOC103864964, LOC103864974, LOC103865016, LOC103865019, LOC103865027, LOC103865051, LOC103865061, LOC103865081,
LOC103865085, LOC103865128, LOC103865132, LOC103865151, LOC103865156, LOC103865160, LOC103865165, LOC103865170, LOC103865197, LOC103865199, LOC103865210, LOC103865212, LOC103865215, LOC103865226, LOC103865246, LOC103865268, LOC103865282, LOC103865283, LOC103865294, LOC103865315, LOC103865332, LOC103865340, LOC103865352, LOC103865365, LOC103865376,
LOC103865392, LOC103865395, LOC103865400, LOC103865413, LOC103865438, LOC103865454, LOC103865457, LOC103865477, LOC103865481, LOC103865482, LOC103865484, LOC103865485, LOC103865487, LOC103865496, LOC103865513, LOC103865527, LOC103865530, LOC103865542, LOC103865548, LOC103865552, LOC103865558, LOC103865559, LOC103865567, LOC103865588, LOC103865589,
LOC103865591, LOC103865598, LOC103865611, LOC103865617, LOC103865626, LOC103865637, LOC103865643, LOC103865667, LOC103865677, LOC103865678, LOC103865681, LOC103865682, LOC103865705, LOC103865709, LOC103865723, LOC103865724, LOC103865728, LOC103865746, LOC103865747, LOC103865764, LOC103865774, LOC103865799, LOC103865803, LOC103865806, LOC103865810,
LOC103865814, LOC103865828, LOC103865835, LOC103865896, LOC103865901, LOC103865917, LOC103865927, LOC103865941, LOC103865949, LOC103865962, LOC103865964, LOC103865974, LOC103865990, LOC103865991, LOC103866018, LOC103866027, LOC103866030, LOC103866031, LOC103866043, LOC103866049, LOC103866052, LOC103866069, LOC103866074, LOC103866084, LOC103866088,
LOC103866098, LOC103866102, LOC103866103, LOC103866106, LOC103866111, LOC103866117, LOC103866118, LOC103866152, LOC103866175, LOC103866177, LOC103866186, LOC103866207, LOC103866208, LOC103866232, LOC103866241, LOC103866272, LOC103866274, LOC103866282, LOC103866285, LOC103866290, LOC103866296, LOC103866306, LOC103866309, LOC103866311, LOC103866326,
LOC103866328, LOC103866331, LOC103866334, LOC103866359, LOC103866360, LOC103866362, LOC103866365, LOC103866366, LOC103866373, LOC103866383, LOC103866388, LOC103866394, LOC103866399, LOC103866402, LOC103866410, LOC103866420, LOC103866429, LOC103866431, LOC103866432, LOC103866446, LOC103866451, LOC103866454, LOC103866460, LOC103866480, LOC103866490,
LOC103866494, LOC103866496, LOC103866504, LOC103866538, LOC103866539, LOC103866559, LOC103866607, LOC103866609, LOC103866617, LOC103866623, LOC103866643, LOC103866654, LOC103866672, LOC103866694, LOC103866700, LOC103866713, LOC103866724, LOC103866729, LOC103866742, LOC103866759, LOC103866760, LOC103866772, LOC103866774, LOC103866792, LOC103866795,
LOC103866828, LOC103866840, LOC103866841, LOC103866869, LOC103866870, LOC103866872, LOC103866873, LOC103866875, LOC103866896, LOC103866897, LOC103866898, LOC103866910, LOC103866930, LOC103866931, LOC103866932, LOC103866935, LOC103866940, LOC103866948, LOC103866950, LOC103866951, LOC103866961, LOC103866962, LOC103866964, LOC103866967, LOC103866981,
LOC103866988, LOC103866990, LOC103866993, LOC103866997, LOC103867010, LOC103867021, LOC103867038, LOC103867039, LOC103867056, LOC103867058, LOC103867074, LOC103867082, LOC103867083, LOC103867098, LOC103867103, LOC103867114, LOC103867125, LOC103867130, LOC103867135, LOC103867155, LOC103867156, LOC103867174, LOC103867175, LOC103867182, LOC103867187,
LOC103867212, LOC103867229, LOC103867243, LOC103867247, LOC103867269, LOC103867272, LOC103867277, LOC103867308, LOC103867310, LOC103867324, LOC103867329, LOC103867333, LOC103867344, LOC103867345, LOC103867358, LOC103867378, LOC103867391, LOC103867393, LOC103867395, LOC103867396, LOC103867402, LOC103867420, LOC103867435, LOC103867451, LOC103867473,
LOC103867475, LOC103867502, LOC103867518, LOC103867519, LOC103867521, LOC103867525, LOC103867541, LOC103867547, LOC103867548, LOC103867559, LOC103867561, LOC103867571, LOC103867581, LOC103867589, LOC103867593, LOC103867594, LOC103867596, LOC103867603, LOC103867627, LOC103867629, LOC103867637, LOC103867665, LOC103867700, LOC103867707, LOC103867711,
LOC103867715, LOC103867726, LOC103867734, LOC103867755, LOC103867765, LOC103867792, LOC103867812, LOC103867816, LOC103867839, LOC103867846, LOC103867877, LOC103867900, LOC103867904, LOC103867912, LOC103867948, LOC103867952, LOC103867968, LOC103868024, LOC103868037, LOC103868046, LOC103868049, LOC103868064, LOC103868071, LOC103868110, LOC103868135,
LOC103868138, LOC103868152, LOC103868153, LOC103868191, LOC103868195, LOC103868198, LOC103868202, LOC103868205, LOC103868206, LOC103868220, LOC103868233, LOC103868237, LOC103868279, LOC103868285, LOC103868307, LOC103868311, LOC103868335, LOC103868344, LOC103868364, LOC103868369, LOC103868378, LOC103868400, LOC103868409, LOC103868442, LOC103868443,
LOC103868471, LOC103868491, LOC103868496, LOC103868500, LOC103868521, LOC103868525, LOC103868548, LOC103868550, LOC103868560, LOC103868567, LOC103868571, LOC103868588, LOC103868595, LOC103868612, LOC103868617, LOC103868618, LOC103868622, LOC103868629, LOC103868649, LOC103868661, LOC103868671, LOC103868680, LOC103868691, LOC103868701, LOC103868719,
LOC103868731, LOC103868736, LOC103868753, LOC103868756, LOC103868757, LOC103868759, LOC103868775, LOC103868789, LOC103868793, LOC103868812, LOC103868816, LOC103868843, LOC103868847, LOC103868849, LOC103868852, LOC103868865, LOC103868866, LOC103868868, LOC103868872, LOC103868878, LOC103868894, LOC103868911, LOC103868920, LOC103868930, LOC103868939,
LOC103868941, LOC103868950, LOC103868951, LOC103868963, LOC103868966, LOC103868969, LOC103868987, LOC103869034, LOC103869042, LOC103869045, LOC103869046, LOC103869049, LOC103869084, LOC103869093, LOC103869099, LOC103869103, LOC103869113, LOC103869116, LOC103869148, LOC103869200, LOC103869215, LOC103869238, LOC103869240, LOC103869257, LOC103869265,
LOC103869293, LOC103869314, LOC103869330, LOC103869332, LOC103869362, LOC103869374, LOC103869375, LOC103869377, LOC103869394, LOC103869396, LOC103869407, LOC103869409, LOC103869412, LOC103869421, LOC103869422, LOC103869423, LOC103869446, LOC103869454, LOC103869460, LOC103869461, LOC103869480, LOC103869485, LOC103869498, LOC103869515, LOC103869559,
LOC103869566, LOC103869567, LOC103869570, LOC103869574, LOC103869578, LOC103869590, LOC103869595, LOC103869598, LOC103869601, LOC103869612, LOC103869613, LOC103869624, LOC103869626, LOC103869664, LOC103869685, LOC103869698, LOC103869699, LOC103869701, LOC103869702, LOC103869709, LOC103869718, LOC103869737, LOC103869740, LOC103869745, LOC103869749,
LOC103869756, LOC103869781, LOC103869782, LOC103869796, LOC103869815, LOC103869816, LOC103869817, LOC103869820, LOC103869821, LOC103869836, LOC103869852, LOC103869868, LOC103869869, LOC103869872, LOC103869874, LOC103869882, LOC103869884, LOC103869900, LOC103869907, LOC103869914, LOC103869918, LOC103869941, LOC103869981, LOC103869991, LOC103870000,
LOC103870004, LOC103870016, LOC103870037, LOC103870046, LOC103870050, LOC103870063, LOC103870067, LOC103870072, LOC103870083, LOC103870088, LOC103870102, LOC103870104, LOC103870116, LOC103870152, LOC103870171, LOC103870185, LOC103870195, LOC103870207, LOC103870208, LOC103870223, LOC103870252, LOC103870253, LOC103870262, LOC103870264, LOC103870271,
LOC103870277, LOC103870293, LOC103870298, LOC103870302, LOC103870304, LOC103870307, LOC103870308, LOC103870314, LOC103870345, LOC103870346, LOC103870348, LOC103870366, LOC103870376, LOC103870388, LOC103870389, LOC103870424, LOC103870442, LOC103870443, LOC103870456, LOC103870457, LOC103870468, LOC103870491, LOC103870493, LOC103870506, LOC103870511,
LOC103870525, LOC103870527, LOC103870528, LOC103870529, LOC103870530, LOC103870533, LOC103870540, LOC103870544, LOC103870578, LOC103870581, LOC103870585, LOC103870586, LOC103870596, LOC103870600, LOC103870619, LOC103870624, LOC103870627, LOC103870633, LOC103870637, LOC103870638, LOC103870658, LOC103870661, LOC103870662, LOC103870666, LOC103870682,
LOC103870706, LOC103870712, LOC103870713, LOC103870725, LOC103870734, LOC103870739, LOC103870742, LOC103870751, LOC103870759, LOC103870778, LOC103870806, LOC103870808, LOC103870829, LOC103870835, LOC103870837, LOC103870842, LOC103870843, LOC103870852, LOC103870856, LOC103870857, LOC103870860, LOC103870862, LOC103870871, LOC103870877, LOC103870888,
LOC103870893, LOC103870894, LOC103870895, LOC103870915, LOC103870927, LOC103870929, LOC103870935, LOC103870942, LOC103870951, LOC103870955, LOC103870956, LOC103870966, LOC103870970, LOC103870973, LOC103870976, LOC103870986, LOC103870988, LOC103870995, LOC103871000, LOC103871001, LOC103871010, LOC103871012, LOC103871013, LOC103871024, LOC103871034,
LOC103871046, LOC103871047, LOC103871053, LOC103871069, LOC103871078, LOC103871082, LOC103871109, LOC103871110, LOC103871122, LOC103871135, LOC103871138, LOC103871139, LOC103871146, LOC103871157, LOC103871159, LOC103871190, LOC103871212, LOC103871228, LOC103871234, LOC103871237, LOC103871255, LOC103871272, LOC103871282, LOC103871291, LOC103871292,
LOC103871317, LOC103871341, LOC103871347, LOC103871351, LOC103871357, LOC103871359, LOC103871367, LOC103871371, LOC103871373, LOC103871384, LOC103871408, LOC103871418, LOC103871434, LOC103871453, LOC103871454, LOC103871455, LOC103871480, LOC103871481, LOC103871488, LOC103871526, LOC103871535, LOC103871539, LOC103871542, LOC103871564, LOC103871569,
LOC103871577, LOC103871585, LOC103871591, LOC103871596, LOC103871597, LOC103871606, LOC103871616, LOC103871618, LOC103871642, LOC103871653, LOC103871655, LOC103871682, LOC103871700, LOC103871701, LOC103871721, LOC103871730, LOC103871734, LOC103871750, LOC103871797, LOC103871799, LOC103871813, LOC103871823, LOC103871833, LOC103871838, LOC103871855,
LOC103871856, LOC103871858, LOC103871868, LOC103871885, LOC103871886, LOC103871895, LOC103871898, LOC103871904, LOC103871915, LOC103871921, LOC103871922, LOC103871932, LOC103871951, LOC103871965, LOC103871983, LOC103871991, LOC103871998, LOC103872031, LOC103872034, LOC103872035, LOC103872038, LOC103872046, LOC103872053, LOC103872079, LOC103872080,
LOC103872084, LOC103872088, LOC103872090, LOC103872122, LOC103872124, LOC103872129, LOC103872132, LOC103872134, LOC103872137, LOC103872142, LOC103872144, LOC103872171, LOC103872176, LOC103872184, LOC103872190, LOC103872195, LOC103872221, LOC103872264, LOC103872275, LOC103872287, LOC103872305, LOC103872306, LOC103872314, LOC103872315, LOC103872323,
LOC103872332, LOC103872336, LOC103872338, LOC103872347, LOC103872364, LOC103872366, LOC103872381, LOC103872390, LOC103872393, LOC103872403, LOC103872404, LOC103872409, LOC103872422, LOC103872434, LOC103872442, LOC103872449, LOC103872452, LOC103872468, LOC103872473, LOC103872477, LOC103872500, LOC103872509, LOC103872511, LOC103872518, LOC103872553,
LOC103872567, LOC103872569, LOC103872571, LOC103872578, LOC103872580, LOC103872590, LOC103872591, LOC103872606, LOC103872609, LOC103872613, LOC103872617, LOC103872636, LOC103872643, LOC103872656, LOC103872665, LOC103872679, LOC103872699, LOC103872705, LOC103872715, LOC103872717, LOC103872735, LOC103872740, LOC103872745, LOC103872748, LOC103872752,
LOC103872763, LOC103872775, LOC103872788, LOC103872804, LOC103872806, LOC103872808, LOC103872835, LOC103872843, LOC103872846, LOC103872882, LOC103872895, LOC103872911, LOC103872921, LOC103872938, LOC103872950, LOC103872958, LOC103872970, LOC103872985, LOC103872998, LOC103873001, LOC103873002, LOC103873014, LOC103873036, LOC103873038, LOC103873046,
LOC103873049, LOC103873083, LOC103873088, LOC103873106, LOC103873111, LOC103873112, LOC103873136, LOC103873137, LOC103873158, LOC103873171, LOC103873183, LOC103873188, LOC103873196, LOC103873201, LOC103873205, LOC103873211, LOC103873221, LOC103873224, LOC103873237, LOC103873248, LOC103873253, LOC103873273, LOC103873276, LOC103873281, LOC103873282,
LOC103873294, LOC103873295, LOC103873303, LOC103873320, LOC103873350, LOC103873356, LOC103873357, LOC103873368, LOC103873407, LOC103873416, LOC103873421, LOC103873429, LOC103873432, LOC103873452, LOC103873463, LOC103873476, LOC103873509, LOC103873515, LOC103873522, LOC103873540, LOC103873563, LOC103873568, LOC103873595, LOC103873616, LOC103873637,
LOC103873639, LOC103873641, LOC103873653, LOC103873675, LOC103873683, LOC103873700, LOC103873710, LOC103873714, LOC103873726, LOC103873727, LOC103873735, LOC103873739, LOC103873747, LOC103873754, LOC103873761, LOC103873795, LOC103873803, LOC103873814, LOC103873833, LOC103873839, LOC103873845, LOC103873849, LOC103873859, LOC103873861, LOC103873863,
LOC103873865, LOC103873870, LOC103873873, LOC103873878, LOC103873906, LOC103873910, LOC103873932, LOC103873957, LOC103873963, LOC103873976, LOC103873977, LOC103873979, LOC103873989, LOC103873990, LOC103874025, LOC103874027, LOC103874033, LOC103874034, LOC103874041, LOC103874042, LOC103874045, LOC103874046, LOC103874048, LOC103874050, LOC103874059,
LOC103874071, LOC103874086, LOC103874114, LOC103874132, LOC103874134, LOC103874137, LOC103874147, LOC103874158, LOC103874163, LOC103874166, LOC103874169, LOC103874210, LOC103874219, LOC103874225, LOC103874226, LOC103874231, LOC103874233, LOC103874255, LOC103874284, LOC103874293, LOC103874301, LOC103874316, LOC103874318, LOC103874319, LOC103874327,
LOC103874337, LOC103874338, LOC103874339, LOC103874350, LOC103874354, LOC103874363, LOC103874375, LOC103874392, LOC103874402, LOC103874445, LOC103874449, LOC103874455, LOC103874464, LOC103874470, LOC103874487, LOC103874490, LOC103874510, LOC103874515, LOC103874516, LOC103874519, LOC103874523, LOC103874525, LOC103874539, LOC103874540, LOC103874572,
LOC103874576, LOC103874578, LOC103874586, LOC103874602, LOC103874630, LOC103874631, LOC103874634, LOC103874641, LOC103874660, LOC103874665, LOC103874675, LOC103874680, LOC103874696, LOC103874699, LOC103874739, LOC103874743, LOC103874756, LOC103874757, LOC103874794, LOC103874799, LOC103874806, LOC103874819, LOC103874832, LOC103874844, LOC103874871,
LOC103874878, LOC103874889, LOC103874901, LOC103874902, LOC103874906, LOC103874907, LOC103874909, LOC103874928, LOC103874930, LOC103874938, LOC103874949, LOC103874969, LOC103874980, LOC103874985, LOC103874988, LOC103874990, LOC103874992, LOC103875055, LOC103875075, LOC103875084, LOC103875109, LOC103875117, LOC103875134, LOC103875140, LOC103875161,
LOC103875164, LOC103875199, LOC103875220, LOC103875223, LOC103875226, LOC103875230, LOC103875244, LOC103875248, LOC103875259, LOC103875260, LOC103875287, LOC103875289, LOC103875290, LOC103875297, LOC103875342, LOC103875346, LOC103875353, LOC103875379, LOC103875380, LOC103875386, LOC103875391, LOC103875394, LOC103875395, LOC103875414, LOC103875416,
LOC103875430, LOC103875451, LOC103875454, LOC103875460, TRNAA-AGC, TRNAA-CGC, TRNAA-UGC, TRNAC-GCA, TRNAD-GUC, TRNAE-CUC, TRNAE-UUC, TRNAF-GAA, TRNAG-CCC, TRNAG-GCC, TRNAG-UCC, TRNAH-GUG, TRNAI-AAU, TRNAK-CUU, TRNAK-UUU, TRNAL-AAG, TRNAL-CAG, TRNAL-UAA, TRNAL-UAG, TRNAM-CAU, TRNAN-GUU,
TRNAP-AGG, TRNAP-UGG, TRNAQ-CUG, TRNAQ-UUG, TRNAR-ACG, TRNAR-CCU, TRNAR-UCG, TRNAS-AGA, TRNAS-CGA, TRNAS-GCU, TRNAS-UGA, TRNASTOP-CUA, TRNAT-AGU, TRNAT-UGU, TRNAV-AAC, TRNAV-GAC, TRNAV-UAC, TRNAW-CCA, TRNAY-GUA
